IMP biosynthesis via de novo pathway in Enterovirga aerilata

Class: Purine metabolism. Proteins placed by automatic annotation (unreviewed entries).

Sub-pathway: IMP from 5-formamido-1-(5-phospho-D-ribosyl)imidazole-4-carboxamide
Step 1 of 1: IMP cyclohydrolase (EC 3.5.4.10); phosphoribosylaminoimidazolecarboxamide formyltransferase (EC 2.1.2.3). Genes: purH (HJG44_01795, A0A849HUE3)
  IMP + H2O = 5-formamido-1-(5-phospho-D-ribosyl)imidazole-4-carboxamide [RHEA:18445]
  (6R)-10-formyltetrahydrofolate + 5-amino-1-(5-phospho-beta-D-ribosyl)imidazole-4-carboxamide = 5-formamido-1-(5-phospho-D-ribosyl)imidazole-4-carboxamide + (6S)-5,6,7,8-tetrahydrofolate [RHEA:22192]

Sub-pathway: N(1)-(5-phospho-D-ribosyl)glycinamide from 5-phospho-alpha-D-ribose 1-diphosphate
Step 1 of 2: amidophosphoribosyltransferase (EC 2.4.2.14). Genes: purF (HJG44_07545, A0A849I4G7)
  5-phospho-beta-D-ribosylamine + L-glutamate + diphosphate = 5-phospho-alpha-D-ribose 1-diphosphate + L-glutamine + H2O [RHEA:14905]
Step 2 of 2: phosphoribosylamine--glycine ligase (EC 6.3.4.13). Genes: purD (HJG44_11265, A0A849IAC3)
  5-phospho-beta-D-ribosylamine + glycine + ATP = N(1)-(5-phospho-beta-D-ribosyl)glycinamide + ADP + phosphate + H(+) [RHEA:17453]

Sub-pathway: N(2)-formyl-N(1)-(5-phospho-D-ribosyl)glycinamide from N(1)-(5-phospho-D-ribosyl)glycinamide (10-formyl THF route)
Step 1 of 1: phosphoribosylglycinamide formyltransferase 1 (EC 2.1.2.2). Genes: purN (HJG44_13140, A0A849IBH4)
  N(1)-(5-phospho-beta-D-ribosyl)glycinamide + (6R)-10-formyltetrahydrofolate = N(2)-formyl-N(1)-(5-phospho-beta-D-ribosyl)glycinamide + (6S)-5,6,7,8-tetrahydrofolate + H(+) [RHEA:15053]

Sub-pathway: 5-amino-1-(5-phospho-D-ribosyl)imidazole from N(2)-formyl-N(1)-(5-phospho-D-ribosyl)glycinamide
Step 1 of 2: phosphoribosylformylglycinamidine synthase (EC 6.3.5.3). Genes: purS (HJG44_06900, A0A849HYD4), purL (HJG44_14725, A0A849IC72)
  N(2)-formyl-N(1)-(5-phospho-beta-D-ribosyl)glycinamide + L-glutamine + ATP + H2O = 2-formamido-N(1)-(5-O-phospho-beta-D-ribosyl)acetamidine + L-glutamate + ADP + phosphate + H(+) [RHEA:17129]
Step 1 of 2: phosphoribosylformylglycinamidine synthase (EC 6.3.5.3); glutaminase (EC 3.5.1.2). Genes: purQ (HJG44_06890, A0A849I7S6)
  N(2)-formyl-N(1)-(5-phospho-beta-D-ribosyl)glycinamide + L-glutamine + ATP + H2O = 2-formamido-N(1)-(5-O-phospho-beta-D-ribosyl)acetamidine + L-glutamate + ADP + phosphate + H(+) [RHEA:17129]
  L-glutamine + H2O = L-glutamate + NH4(+) [RHEA:15889]
Step 2 of 2: phosphoribosylformylglycinamidine cyclo-ligase (EC 6.3.3.1). Genes: purM (HJG44_13145, A0A849I7H0)
  2-formamido-N(1)-(5-O-phospho-beta-D-ribosyl)acetamidine + ATP = 5-amino-1-(5-phospho-beta-D-ribosyl)imidazole + ADP + phosphate + H(+) [RHEA:23032]

Sub-pathway: 5-amino-1-(5-phospho-D-ribosyl)imidazole-4-carboxylate from 5-amino-1-(5-phospho-D-ribosyl)imidazole (N5-CAIR route)
Step 1 of 2: 5-(carboxyamino)imidazole ribonucleotide synthase (EC 6.3.4.18). Genes: purK (HJG44_01845, A0A849HUF4)
  5-amino-1-(5-phospho-beta-D-ribosyl)imidazole + hydrogencarbonate + ATP = 5-carboxyamino-1-(5-phospho-D-ribosyl)imidazole + ADP + phosphate + 2 H(+) [RHEA:19317]
Step 2 of 2: 5-(carboxyamino)imidazole ribonucleotide mutase (EC 5.4.99.18). Genes: purE (HJG44_01840, A0A849I454)
  5-carboxyamino-1-(5-phospho-D-ribosyl)imidazole + H(+) = 5-amino-1-(5-phospho-D-ribosyl)imidazole-4-carboxylate [RHEA:13193]

Sub-pathway: 5-amino-1-(5-phospho-D-ribosyl)imidazole-4-carboxamide from 5-amino-1-(5-phospho-D-ribosyl)imidazole-4-carboxylate
Step 1 of 2: phosphoribosylaminoimidazolesuccinocarboxamide synthase (EC 6.3.2.6). Genes: purC (HJG44_14540, A0A849II42)
  5-amino-1-(5-phospho-D-ribosyl)imidazole-4-carboxylate + L-aspartate + ATP = (2S)-2-[5-amino-1-(5-phospho-beta-D-ribosyl)imidazole-4-carboxamido]succinate + ADP + phosphate + 2 H(+) [RHEA:22628]
Step 2 of 2: adenylosuccinate lyase (EC 4.3.2.2). Genes: HJG44_09345 (A0A849HYI1)
  N(6)-(1,2-dicarboxyethyl)-AMP = fumarate + AMP [RHEA:16853]
  (2S)-2-[5-amino-1-(5-phospho-beta-D-ribosyl)imidazole-4-carboxamido]succinate = 5-amino-1-(5-phospho-beta-D-ribosyl)imidazole-4-carboxamide + fumarate [RHEA:23920]

Sub-pathway: formate from 10-formyl-5,6,7,8-tetrahydrofolate
Step 1 of 1: formyltetrahydrofolate deformylase (EC 3.5.1.10). Genes: purU (HJG44_08380, A0A849I4W2)
  (6R)-10-formyltetrahydrofolate + H2O = (6S)-5,6,7,8-tetrahydrofolate + formate + H(+) [RHEA:19833]
